Organism: Streptosporangium becharense. Proteins placed by automatic annotation (unreviewed entries).

Member: phosphogluconate dehydratase (EC 4.2.1.12). Genes: edd (F4562_005992, A0A7W9ILG9)
  6-phospho-D-gluconate = 2-dehydro-3-deoxy-6-phospho-D-gluconate + H2O [RHEA:17277]

Pathway: Entner-Doudoroff pathway (carbohydrate metabolism) in Streptosporangium becharense.
